Malonyl-CoA biosynthesis in Mogibacterium diversum

Class: Lipid metabolism. Proteins placed by automatic annotation (unreviewed entries).

Sub-pathway: malonyl-CoA from acetyl-CoA
Step 1 of 1: acetyl-CoA carboxytransferase (EC 2.1.3.15). Genes: accD (C5Q96_01025, A0A2S0L2K0), C5Q96_01030 (A0A2S0L2N3)
  N(6)-carboxybiotinyl-L-lysyl-[protein] + acetyl-CoA = N(6)-biotinyl-L-lysyl-[protein] + malonyl-CoA [RHEA:54728]
